A KEGG organism pathway
Organism: Candidatus Nanosynbacter sp. TM7-008 (Prokaryotes > Bacteria > Bacteria incertae sedis > Nanosynbacter)
Genes are placed on KEGG's reference pathway by orthology. The organism may not use every step.
Only part of this genome's gene assignments is listed here.

## Reaction sequence 1 (genes listed for only part of it)
(1) D-Glucose 1-phosphate => dTDP-glucose. dTTP + D-Glucose 1-phosphate <=> Diphosphate + dTDP-glucose (R02328, EC 2.7.7.24). Catalysed by glucose-1-phosphate thymidylyltransferase: rfbA (LRM48_003835).
(2) dTDP-glucose => dTDP-4-oxo-6-deoxy-D-glucose. dTDP-glucose <=> dTDP-4-oxo-6-deoxy-D-glucose + H2O (R06513, EC 4.2.1.46). Catalysed by dTDP-glucose 4,6-dehydratase: rfbB (LRM48_003825).
(3) dTDP-4-oxo-6-deoxy-D-glucose => dTDP-4-dehydro-beta-L-rhamnose. Reaction R06514.
(4) dTDP-4-dehydro-beta-L-rhamnose => dTDP-L-rhamnose. Reaction R02777.

The pathway described above: Polyketide sugar unit biosynthesis - Candidatus Nanosynbacter sp. TM7-008
KEGG pathway nant00523
Class: Metabolism > Metabolism of terpenoids and polyketides
